Organism: Actinophytocola algeriensis. Proteins placed by automatic annotation (unreviewed entries).

Sub-pathway: 5-phospho-alpha-D-ribose 1-diphosphate from D-ribose 5-phosphate (route I)
Step 1 of 1: ribose-phosphate diphosphokinase (EC 2.7.6.1). Genes: prs (FHR82_007467, A0A7W7QCN9)
  D-ribose 5-phosphate + ATP = 5-phospho-alpha-D-ribose 1-diphosphate + AMP + H(+) [RHEA:15609]

Pathway: 5-phospho-alpha-D-ribose 1-diphosphate biosynthesis (metabolic intermediate biosynthesis) in Actinophytocola algeriensis.
